Pathway: Sulfur metabolism - Phenylobacterium parvum
KEGG pathway phb00920
Organism: Phenylobacterium parvum (Prokaryotes > Bacteria > Alphaproteobacteria > Phenylobacterium)
Projected from a reference pathway through KEGG orthologs, so not all of it need apply to this organism.
Only part of this genome's gene assignments is listed here.
Class: Metabolism > Energy metabolism

Cysteine biosynthesis, serine => cysteine (module M00021, complete in this genome)
1. L-Serine => O-Acetyl-L-serine. L-Serine + Acetyl-CoA <=> O-Acetyl-L-serine + CoA (R00586, EC 2.3.1.30). Catalysed by serine O-acetyltransferase: cysE (HYN04_09075).
2. O-Acetyl-L-serine + Hydrogen sulfide => L-Cysteine. O-Acetyl-L-serine + Hydrogen sulfide <=> L-Cysteine + Acetate (R00897, EC 2.5.1.47). Catalysed by cysteine synthase: cysK (HYN04_00190), HYN04_06455.

Dimethylsulfoniopropionate (DMSP) degradation, demethylation pathway, DMSP => methanethiol (module M00990, partly present)
1. S,S-Dimethyl-beta-propiothetin => 3-(Methylthio)propanoate. Reaction R10333.
2. 3-(Methylthio)propanoate => 3-(Methylthio)propanoyl-CoA. ATP + 3-(Methylthio)propanoate + CoA <=> AMP + Diphosphate + 3-(Methylthio)propanoyl-CoA (R10820, EC 6.2.1.44). Catalysed by 3-(methylthio)propionyl---CoA ligase: HYN04_09510.
3. 3-(Methylthio)propanoyl-CoA => 3-(Methylthio)acryloyl-CoA. 3-(Methylthio)propanoyl-CoA + Acceptor <=> 3-(Methylthio)acryloyl-CoA + Reduced acceptor (R11130, EC 1.3.99.41). Catalysed by 3-(methylsulfanyl)propanoyl-CoA dehydrogenase: HYN04_00205.
4. 3-(Methylthio)acryloyl-CoA => Methanethiol + Acetaldehyde. Reaction R10936.

Further reactions
* Sulfate <=> Adenylyl sulfate. ATP + Sulfate <=> Diphosphate + Adenylyl sulfate (R00529, EC 2.7.7.4). Catalysed by sulfate adenylyltransferase subunit 2: HYN04_09095.
* 3'-Phosphoadenylyl sulfate => Adenylyl sulfate. 3'-Phosphoadenylyl sulfate + H2O <=> Adenylyl sulfate + Orthophosphate (R00508, EC 3.1.3.7). Catalysed by 3'(2'), 5'-bisphosphate nucleotidase: cysQ (HYN04_00865).
* O-Succinyl-L-homoserine + Hydrogen sulfide => Succinate + L-Homocysteine. O-Succinyl-L-homoserine + Hydrogen sulfide <=> L-Homocysteine + Succinate (R01288, EC 2.5.1.-). Catalysed by O-succinylhomoserine sulfhydrylase: metZ (HYN04_01960).
* L-Homoserine => O-Succinyl-L-homoserine. Succinyl-CoA + L-Homoserine <=> CoA + O-Succinyl-L-homoserine (R01777, EC 2.3.1.46). Catalysed by homoserine O-acetyltransferase/O-succinyltransferase: HYN04_00235.

Modules complete in this genome
* Cysteine biosynthesis, serine => cysteine (M00021)
